# A0A8I6AW24
Organism: Rattus norvegicus (translated from human by orthology)
Evidence: text mining, prediction, high-throughput screens or automatic expansion of pathway diagrams; not curated as such by hand
Identifier: A0A8I6AW24

Text-mined or predicted regulation:
Transcription factors without a cited paper, each regulates transcription of A0A8I6AW24: A0A8I5ZMQ8, A6KC47, Egr1, Esr1, Ets1, Fos, Foxa1, Hnf4a, Tfap2c, Tp53 [PAZAR, DoRothEA confidence D]; Runx1 [JASPAR, PAZAR, DoRothEA confidence C]